Hyaluronan biosynthesis in Quiscalus mexicanus

Class: Glycan biosynthesis. Proteins placed by automatic annotation (unreviewed entries).

Member: hyaluronan synthase (EC 2.4.1.212). Genes: Has2 (QUIMEX_R01956, A0A7L2FHZ0)
  [hyaluronan](n) + UDP-N-acetyl-alpha-D-glucosamine = N-acetyl-beta-D-glucosaminyl-(1->4)-[hyaluronan](n) + UDP + H(+) [RHEA:20465]
  N-acetyl-beta-D-glucosaminyl-(1->4)-[hyaluronan](n) + UDP-alpha-D-glucuronate = [hyaluronan](n+1) + UDP + H(+) [RHEA:12528]
